Organism: Glycine max
Source: MapMan bin assignment (PLAZA 5.0)

Genes assigned to this bin (31):
- LOC100817095 (thioredoxin H2)
- LOC100306454 (uncharacterized LOC100306454)
- LOC100500083 (uncharacterized LOC100500083)
- LOC100499858 (uncharacterized LOC100499858)
- LOC100527572 (uncharacterized LOC100527572)
- LOC100813627 (thioredoxin-like protein CXXS1-like)
- LOC547759 (thioredoxin)
- LOC100305773 (thioredoxin-like superfamily protein)
- LOC100499879 (thioredoxin H-type)
- LOC100803572 (thioredoxin H9)
- LOC100500012 (uncharacterized LOC100500012)
- LOC100813401 (thioredoxin H9)
- LOC100127412 (thioredoxin h1)
- LOC100306280 (uncharacterized LOC100306280)
- LOC100306379 (TRX domain-containing protein)
- LOC100803391 (thioredoxin H2)
- LOC100789778 (TPR repeat-containing thioredoxin TDX)
- LOC100500609 (thioredoxin H-type 1)
- LOC100790322 (thioredoxin H9)
- LOC100776312 (thioredoxin H2-1-like)
- LOC100499701 (uncharacterized LOC100499701)
- LOC100527691 (TRX domain-containing protein)
- LOC100817994 (thioredoxin H2)
- LOC100527508 (thioredoxin H2)
- LOC100499871 (thioredoxin-like superfamily protein)
- LOC100527258 (uncharacterized LOC100527258)
- LOC100820138 (thioredoxin H2)
- LOC100527298 (uncharacterized LOC100527298)
- LOC121172935 (thioredoxin-like protein CXXS1)
- LOC100306506 (uncharacterized LOC100306506)
- LOC100810192 (thioredoxin H2)

MapMan bin: Redox homeostasis > thiol-based redox regulation > thioredoxin activities > H-type thioredoxin
Identifier: 10.4.3.2
Parent bin: Redox homeostasis > thiol-based redox regulation > thioredoxin activities
